Organism: Oidiodendron maius Zn. Proteins placed by automatic annotation (unreviewed entries).

Other members. Genes: OIDMADRAFT_111549 (A0A0C3HYN7)

Pathway: biotin biosynthesis (cofactor biosynthesis) in Oidiodendron maius Zn.
